Carbohydrate metabolism > nucleotide sugar biosynthesis > UDP-L-arabinose biosynthesis > salvage biosynthesis
Asparagus officinalis, MapMan bin assignment (PLAZA 5.0)

Identifier: 3.13.7.2
Parent bin: Carbohydrate metabolism > nucleotide sugar biosynthesis > UDP-L-arabinose biosynthesis
Child terms with annotated genes: Carbohydrate metabolism > nucleotide sugar biosynthesis > UDP-L-arabinose biosynthesis > salvage biosynthesis > L-arabinose kinase (1)

Carbohydrate metabolism > nucleotide sugar biosynthesis > UDP-L-arabinose biosynthesis > salvage biosynthesis > L-arabinose kinase (1):
- evm.TU.AsparagusV1_05.766.V1.1
